Hydrogen sulfide biosynthesis in Hyphomonas neptunium ATCC 15444

Class: Sulfur metabolism. Proteins placed by automatic annotation (unreviewed entries).

Sub-pathway: sulfite from sulfate
Step 1 of 3: sulfate adenylyltransferase (EC 2.7.7.4); adenylyl-sulfate kinase (EC 2.7.1.25). Genes: cysNC (HNE_0776, Q0C439)
  sulfate + ATP + H(+) = adenosine 5'-phosphosulfate + diphosphate [RHEA:18133]
  adenosine 5'-phosphosulfate + ATP = 3'-phosphoadenylyl sulfate + ADP + H(+) [RHEA:24152]
